One subsystem of Gut microbiome atlas model msp_1371, a genome-scale metabolic model of unclassified Muribaculaceae (metagenomic species pangenome msp_1371): 5 reactions.
The model file names no subsystems; reactions are grouped by the subsystem or pathway that their identifiers have in BiGG, VMH, KEGG or MetaCyc, so a group may be only a fragment of its pathway.

reaction | equation | compartment | EC | gene rule | PMID
D-Mannose 6-phosphate 1,6-phosphomutase | D-mannose-6-phosphate ⇌ D-Mannose1-phosphate | cytosol | 5.4.2.8 | - | -
GTP:alpha-D-mannose-1-phosphate guanylyltransferase | GTP + D-Mannose1-phosphate ⇌ PPi + GDP-mannose | cytosol | 2.7.7.13 | - | -
GDPmannose 4,6-hydro-lyase | GDP-mannose → H2O + GDP-4-dehydro-D-rhamnose | cytosol | 4.2.1.47 | - | -
GDP-L-fucose:NADP+ 4-oxidoreductase (3,5-epimerizing) | NADPH + H+ + GDP-4-dehydro-D-rhamnose → NADP + GDP-L-fucose | cytosol | 1.1.1.271 | - | -
D-Fructose 1-phosphate D-glyceraldehyde-3-phosphate-lyase | D-fructose-1-phosphate → Glycerone-phosphate + D-Glyceraldehyde | cytosol | 4.1.2.13 | - | -

Subsystem: Fructose and mannose metabolism